EMBL GEMs Hoyosella subflava DQS3 9A1: Cysteine Metabolism
Organism: Hoyosella subflava DQS3 9A1
11 reactions and 13 genes.
The model file names no subsystems; reactions are grouped by the subsystem or pathway that their identifiers have in BiGG, VMH, KEGG or MetaCyc, so a group may be only a fragment of its pathway.

- Cys-Gly + H2O -> L-Cysteine + Glycine in the cytosol. Alanyl aminopeptidase (cys-gly) (EC 3.4.13.18), encoded by WP_013805872.1 or WP_013806065.1 or WP_013808138.1 or WP_083826549.1.
- O-Acetyl-L-serine + Reduced thioredoxin + Thiosulfate <-> Acetate + L-Cysteine + H+ + Sulfite + Oxidized thioredoxin in the cytosol. Cysteine synthase  Thiosulfate (EC 2.5.1.47, 2.5.1.49, 4.2.99.8), encoded by WP_013805910.1.
- L-Cysteine -> L-Alanine + Sulfur in the cytosol. Cysteine desulfurase, encoded by WP_083826549.1.
- ATP + GTP + H2O + Sulfate -> Adenosine 5'-phosphosulfate + GDP + Phosphate + Diphosphate in the cytosol. Sulfate adenyltransferase (EC 2.7.7.4), encoded by WP_013805260.1 or (WP_013805988.1 and WP_049793848.1).
- Adenosine 5'-phosphosulfate + ATP -> ADP + H+ + 3'-Phosphoadenylyl sulfate in the cytosol. Adenylyl-sulfate kinase (EC 2.7.1.25), encoded by WP_013805988.1 and WP_049793848.1.
- 3'-Phosphoadenylyl sulfate + Reduced thioredoxin -> 2 H+ + Adenosine 3',5'-bisphosphate + Sulfite + Oxidized thioredoxin in the cytosol. Phosphoadenylyl-sulfate reductase (thioredoxin) (EC 1.8.4.8), encoded by WP_013809356.1 or WP_041451575.1.
- H2O + Adenosine 3',5'-bisphosphate -> AMP + Phosphate in the cytosol. 3',5'-bisphosphate nucleotidase (EC 3.1.3.7), no gene assigned.
- Acetyl-CoA + L-Serine <-> O-Acetyl-L-serine + Coenzyme A in the cytosol. Serine O-acetyltransferase (EC 2.3.1.30), encoded by WP_013806706.1.
- O-Acetyl-L-serine + Hydrogen sulfide -> Acetate + L-Cysteine + H+ in the cytosol. Cysteine synthase (EC 2.5.1.65), encoded by WP_013805180.1 or WP_013805910.1 or WP_013808948.1.
- O-Acetyl-L-serine + Hydrogen sulfide -> Acetate + L-Cysteine in the cytosol. Cysteine synthase (EC 2.5.1.47, 2.5.1.65), encoded by WP_013805910.1.
- O-Acetyl-L-serine + Thiosulfate -> Acetate + S-Sulfo-L-cysteine in the cytosol. O-acetyl-L-serine sulfhydrylase (EC 2.5.1.47), encoded by WP_013805910.1.